Organism: Panicum hallii
Source: PhalliiCyc enzyme list, placed on PMN pathways by enzyme name (computationally predicted pathway/genome database)

Steps:
1. ATP + β-D-fructofuranose 6-phosphate => H+ + ADP + β-D-fructofuranose 1,6-bisphosphate (EC 2.7.1.11)
   enzyme: 6-phosphofructokinase, encoded by Pahal.7G185300, Pahal.5G166600, Pahal.3G207300, Pahal.3G144500, Pahal.5G440900, Pahal.5G505400, Pahal.2G264700, Pahal.2G306500, Pahal.9G133000, Pahal.6G215300, Pahal.9G256100, Pahal.4G324800
2. β-D-fructofuranose 6-phosphate + diphosphate => H+ + phosphate + β-D-fructofuranose 1,6-bisphosphate (EC 2.7.1.90)
   enzyme: diphosphate:fructose-6-phosphate 1-phosphotransferase, encoded by Pahal.1G370500, Pahal.2G216000, Pahal.5G533200, Pahal.6G152500, Pahal.4G240800, Pahal.4G273900
3. β-D-fructofuranose 1,6-bisphosphate <=> glycerone phosphate + D-glyceraldehyde 3-phosphate (EC 4.1.2.13)
   enzyme: fructose-bisphosphate aldolase, encoded by Pahal.3G043900, Pahal.5G052200, Pahal.8G045200, Pahal.5G450600, Pahal.4G087000, Pahal.1G195000
   follows step 1
4. glycerone phosphate <=> D-glyceraldehyde 3-phosphate (EC 5.3.1.1)
   enzyme: triose-phosphate isomerase, encoded by Pahal.5G473400, Pahal.2G345400, Pahal.5G094900
5. D-glyceraldehyde 3-phosphate + phosphate + NAD+ <=> H+ + 3-phospho-D-glyceroyl phosphate + NADH (EC 1.2.1.12)
   enzyme: glyceraldehyde-3-phosphate dehydrogenase, encoded by Pahal.7G176800, Pahal.1G295000, Pahal.5G453800, Pahal.5G453500, Pahal.5G454200, Pahal.6G020000, Pahal.6G019900, Pahal.9G620000, Pahal.1G051900
   follows step 3
6. 3-phospho-D-glyceroyl phosphate + ADP <=> 3-phospho-D-glycerate + ATP (EC 2.7.2.3)
   enzyme: phosphoglycerate kinase, encoded by Pahal.3G229000, Pahal.4G050900, Pahal.1G050900, Pahal.9G236800
7. D-glyceraldehyde 3-phosphate + NADP+ + H2O => 2 H+ + 3-phospho-D-glycerate + NADPH (EC 1.2.1.9)
   enzyme: NADP-dependent glyceraldehyde-3-phosphate dehydrogenase, encoded by Pahal.6G216400
   follows step 4
8. 3-phospho-D-glycerate <=> 2-phospho-D-glycerate (EC 5.4.2.12)
   enzyme: 2,3-bisphosphoglycerate-independent phosphoglycerate mutase, encoded by Pahal.5G113300, Pahal.1G384000, Pahal.3G451200, Pahal.9G478900
   follows step 6
9. 2-phospho-D-glycerate <=> phosphoenolpyruvate + H2O (EC 4.2.1.11)
   enzyme: enolase, encoded by Pahal.4G335600, Pahal.4G335700, Pahal.2G030500, Pahal.3G368900, Pahal.2G248400, Pahal.9G520300, Pahal.4G157200, Pahal.7G011266
10. H+ + phosphoenolpyruvate + ADP => pyruvate + ATP (EC 2.7.1.40)
   enzyme: pyruvate kinase, encoded by Pahal.9G377100, Pahal.7G338100, Pahal.8G030000, Pahal.5G411500, Pahal.2G051100, Pahal.2G051450, Pahal.2G051600, Pahal.8G117300, Pahal.9G481800, Pahal.9G051800, Pahal.9G139000, Pahal.5G219300, Pahal.3G025100
11. coenzyme A + a [pyruvate dehydrogenase E2 protein] N6-S-acetyldihydrolipoyl-L-lysine => acetyl-CoA + a [pyruvate dehydrogenase E2 protein] N6-dihydrolipoyl-L-lysine (EC 2.3.1.12)
   enzyme: lipoate acetyltransferase, encoded by Pahal.3G049700, Pahal.5G487700, Pahal.2G260000, Pahal.9G042900, Pahal.6G208800, Pahal.1G004200
   follows step 13
12. a [pyruvate dehydrogenase E2 protein] N6-dihydrolipoyl-L-lysine + NAD+ => a [pyruvate dehydrogenase E2 protein] N6-lipoyl-L-lysine + NADH + H+ (EC 1.8.1.4)
   enzyme: dihydrolipoamide dehydrogenase, encoded by Pahal.3G127800, Pahal.3G129900, Pahal.5G342600, Pahal.5G380500, Pahal.8G034300
13. pyruvate + a [pyruvate dehydrogenase E2 protein] N6-lipoyl-L-lysine + H+ => a [pyruvate dehydrogenase E2 protein] N6-S-acetyldihydrolipoyl-L-lysine + CO2 (EC 1.2.4.1)
   enzyme: pyruvate:[dihydrolipoyllysine-residue acetyltransferase]-lipoyllysine 2-oxidoreductase, encoded by Pahal.1G385000, Pahal.3G500000, Pahal.9G024700, Pahal.2G326600, Pahal.9G153400, Pahal.6G280900, Pahal.1G192050, Pahal.4G273500
14. fumarate + H2O <=> (S)-malate (EC 4.2.1.2)
   enzyme: fumarase C, encoded by Pahal.9G473500
   follows step 22
15. (S)-malate + NAD+ <=> oxaloacetate + NADH + H+ (EC 1.1.1.37)
   enzyme: malate dehydrogenase, encoded by Pahal.5G163200, Pahal.5G176100, Pahal.7G244100, Pahal.3G143000, Pahal.3G171900, Pahal.3G172000, Pahal.5G504300, Pahal.3G508800, Pahal.9G069500, Pahal.6G213200, Pahal.2G456900, Pahal.9G220900, Pahal.6G305700
16. acetyl-CoA + H2O + oxaloacetate => citrate + coenzyme A + H+ (EC 2.3.3.3, 2.3.3.16, 2.3.3.1)
   enzyme: citrate synthase, encoded by Pahal.1G071300, Pahal.1G098100
17. citrate <=> cis-aconitate + H2O (EC 4.2.1.3)
   enzyme: aconitase, encoded by Pahal.6G059400, Pahal.9G613200, Pahal.2G387800, Pahal.4G226200, Pahal.7G002400
18. cis-aconitate + H2O <=> D-threo-isocitrate (EC 4.2.1.3)
   enzyme: aconitase, encoded by Pahal.6G059400, Pahal.9G613200, Pahal.2G387800, Pahal.4G226200, Pahal.7G002400
19. NAD+ + D-threo-isocitrate => 2-oxoglutarate + NADH + CO2 (EC 1.1.1.286, 1.1.1.41)
   enzyme: isocitrate dehydrogenase, encoded by Pahal.7G190900, Pahal.1G291200, Pahal.5G223000, Pahal.3G173200, Pahal.7G214000, Pahal.5G412500
20. 2-oxoglutarate + coenzyme A + NAD+ => succinyl-CoA + CO2 + NADH (EC 1.2.1.105)
   no enzyme is linked to this step in the database
21. succinyl-CoA + ADP + phosphate <=> succinate + coenzyme A + ATP (EC 6.2.1.5)
   enzyme: succinyl-CoA synthetase, encoded by Pahal.1G311600, Pahal.2G424700, Pahal.9G326400
22. an electron-transfer quinone + succinate [in] <=> an electron-transfer quinol + fumarate [in] (EC 1.3.5.1; location: inner membrane (sensu Gram-negative Bacteria))
   enzyme: succinate dehydrogenase, encoded by Pahal.4G346600, Pahal.7G022800, Pahal.2G246100, Pahal.6G009900, Pahal.9G067400, Pahal.1G023550, Pahal.6G018200

Genes (122): Pahal.7G185300, Pahal.5G166600, Pahal.3G207300, Pahal.3G144500, Pahal.5G440900, Pahal.5G505400, Pahal.2G264700, Pahal.2G306500, Pahal.9G133000, Pahal.6G215300, Pahal.9G256100, Pahal.4G324800, Pahal.1G370500, Pahal.2G216000, Pahal.5G533200, Pahal.6G152500, Pahal.4G240800, Pahal.4G273900, Pahal.3G043900, Pahal.5G052200, Pahal.8G045200, Pahal.5G450600, Pahal.4G087000, Pahal.1G195000, Pahal.5G473400, Pahal.2G345400, Pahal.5G094900, Pahal.7G176800, Pahal.1G295000, Pahal.5G453800, Pahal.5G453500, Pahal.5G454200, Pahal.6G020000, Pahal.6G019900, Pahal.9G620000, Pahal.1G051900, Pahal.3G229000, Pahal.4G050900, Pahal.1G050900, Pahal.9G236800, Pahal.6G216400, Pahal.5G113300, Pahal.1G384000, Pahal.3G451200, Pahal.9G478900, Pahal.4G335600, Pahal.4G335700, Pahal.2G030500, Pahal.3G368900, Pahal.2G248400, Pahal.9G520300, Pahal.4G157200, Pahal.7G011266, Pahal.9G377100, Pahal.7G338100, Pahal.8G030000, Pahal.5G411500, Pahal.2G051100, Pahal.2G051450, Pahal.2G051600, Pahal.8G117300, Pahal.9G481800, Pahal.9G051800, Pahal.9G139000, Pahal.5G219300, Pahal.3G025100, Pahal.3G049700, Pahal.5G487700, Pahal.2G260000, Pahal.9G042900, Pahal.6G208800, Pahal.1G004200, Pahal.3G127800, Pahal.3G129900, Pahal.5G342600, Pahal.5G380500, Pahal.8G034300, Pahal.1G385000, Pahal.3G500000, Pahal.9G024700, Pahal.2G326600, Pahal.9G153400, Pahal.6G280900, Pahal.1G192050, Pahal.4G273500, Pahal.9G473500, Pahal.5G163200, Pahal.5G176100, Pahal.7G244100, Pahal.3G143000, Pahal.3G171900, Pahal.3G172000, Pahal.5G504300, Pahal.3G508800, Pahal.9G069500, Pahal.6G213200, Pahal.2G456900, Pahal.9G220900, Pahal.6G305700, Pahal.1G071300, Pahal.1G098100, Pahal.6G059400, Pahal.9G613200, Pahal.2G387800, Pahal.4G226200, Pahal.7G002400, Pahal.7G190900, Pahal.1G291200, Pahal.5G223000, Pahal.3G173200, Pahal.7G214000, Pahal.5G412500, Pahal.1G311600, Pahal.2G424700, Pahal.9G326400, Pahal.4G346600, Pahal.7G022800, Pahal.2G246100, Pahal.6G009900, Pahal.9G067400, Pahal.1G023550, Pahal.6G018200

Pathway name: superpathway of cytosolic glycolysis (plants), pyruvate dehydrogenase and TCA cycle

Identifier: PWY-5464
Pathway class: Generation of Precursor Metabolites and Energy
Sub-pathways: TCA cycle II (plants and fungi); glycolysis IV (plant cytosol); pyruvate decarboxylation to acetyl CoA
Linked pathways: β-D-fructofuranose 6-phosphate -> sucrose degradation III (sucrose invertase)
Expected taxonomic range: Viridiplantae
Evidence in the reference record: author statement, experimental
References: PMID 16798850

Summary (from the reference record of this pathway):
The glycolysis pathway represented here is also known as the 'Embden-Meyerhof-Parnas pathway'. First identified in yeast cells and mammalian tissue, it is now also seen as the 'central' metabolic pathway in plants, and can be found, if at least in part, in all organisms. Glycolysis has evolved as a catabolic anaerobic pathway that fulfills two essential functions: i) it oxidizes hexoses to generate ATP, reductants and pyruvate, and ii) it is an amphibolic pathway (pathway that involves both catabolism and anabolism) because it can reversibly produce hexoses from various low-molecular weight molecules. The ultimate purpose of the pathway is to convert carbon in its reduced form in storage carbohydrates (e.g. glycogen, starch and simpler carbohydrates such as sucrose, D-glucose and D-galactose). In plants, glycolysis is the predominant pathway fueling respiration (see TCA cycle) because, unlike animal mitochondria, plant mitochondria rarely respire fatty acids. In plants, this pathway occurs in two different subcellular locations: the cytosol and plastids, which are the sites of sucrose degradation III and starch degradation II, respectively. Whereas the plastidic glycolysis pathway (see glycolysis I) is identical to the conventional microbial glycolysis, the cytosolic pathway (i.e. this pathway) is slightly modified. These pathways can interact with one another though the action of highly selective transporters present in the inner plastid envelope. In chloroplasts in the dark, as well as in plastids of non-photosynthetic tissues, the primary function of glycolysis I is the degradation of starch to generate carbon skeletons, reductants and ATP for anabolic pathways such as that of fatty acid biosynthesis initiation I via acetyl-CoA biosynthesis (from pyruvate). In the cytosol, the same products are generated from the degradation of sucrose. The pathway starts with β-D-glucose-6-phosphate, which is made available from a variety of sources (in the plant plastids, it results from starch degradation II). The first committed step of glycolysis is the reversible conversion of β-D-glucose-6-phosphate into D-fructose-6-phosphate by an hexose phosphate isomerase, which changes the pyranose configuration of glucose into the furanose configuration of fructose. The second step is catalyzed by a phosphofructokinase in the presence of ATP; this step is irreversible (in the cytosol of plants, see sucrose degradation III, an alternative enzyme uses diphosphate instead of ATP). The third step is catalyzed by an aldolase which cleaves fructose-1,6-bisphosphate into interconvertable (they are keto-enol tautomers) two three-carbon fragments: D-glyceraldehyde-3-phosphate and dihydroxyacetone phosphate. The interconversion of these tautomers is facilitated by a triose phosphate isomerase. The following reaction, which adds one phosphate residue to D-glyceraldehyde-3-phosphate to form 1,3-bisphospho-D-glycerate, is freely reversible and requires NAD+ and phosphate. The next step releases one molecule of ATP during the conversion of 1,3-bisphospho-D-glycerate into 3-phospho-D-glycerate by a Mg2+-dependent glyceraldehyde-3-phosphate kinase. The next step requires little energy change and leads to the reversible transfer of a phosphate group from the 3- to the 2-hydroxyl group of glycerate, leading to the formation of 2-phospho-D-glycerate. The removal of a molecule of water by an enolase in the presence of Mg2+ converts 2-phospho-D-glycerate into phosphoenolpyruvate. The final step of glycolysis involves the ketolization of phosphoenolpyruvate to pyruvate by a pyruvate kinase, leading to the release of a molecule of ATP. In the cytosol, there are two alternative reactions to the plastidic pathway: EC 2.7.1.90 and EC 1.2.1.9. The former represents an alternative to EC 2.7.1.11; this reaction utilizes diphosphate rather than ATP to convert D-fructose-6-phosphate to fructose-1,6-bisphosphate. The plant cytosol lacks soluble inorganic alkaline pyrophosphatases (PPiases) and, consequently, contains higher concentrations of diphosphate (up to 0.3 mM ). It has been proposed that the utilization of pyrophosphate rather than that of ATP in glycolysis is favored under nutritional Pi deprivation or oxygen deficiency [PMID 15012287]. The latter reaction, EC 1.2.1.9, provides a bypass between D-glyceraldehyde-3-phosphate and 3-phospho-D-glycerate, which allows for their conversion without phosphorylation by a non-phosphorylating glyceraldehyde 3-P dehydrogenase [PMID 15012287, 16927206]. This reaction produces NADPH but not ATP. The overall process, which requires the initial investment of one molecule of ATP to produce fructose-1,6-bisphosphate, yields four molecules of ATP and two molecules of NADH for every molecule of hexose fed to the system. The fate of the final product of glycolysis, pyruvate, depends on the state of the oxygen supply and can be consumed, for example, by the TCA cycle via the formation acetyl-CoA in aerobic conditions, or degraded to ethanol or lactate under anaerobic conditions (see sucrose degradation to ethanol and lactate (anaerobic)).
